Organism: Tritonibacter aquimaris. Proteins placed by automatic annotation (unreviewed entries).

Member: enoyl-[acyl-carrier-protein] reductase (NADH) (EC 1.3.1.9). Genes: fabI (GG681_02730, A0A844AU49), GG681_06385 (A0A844AWG1)
  a 2,3-saturated acyl-[ACP] + NAD(+) = a (2E)-enoyl-[ACP] + NADH + H(+) [RHEA:10240]
Member: beta-ketoacyl-[acyl-carrier-protein] synthase III (EC 2.3.1.180). Genes: fabH (GG681_01075, A0A844AJ87)
  malonyl-[ACP] + acetyl-CoA + H(+) = 3-oxobutanoyl-[ACP] + CO2 + CoA [RHEA:12080]
Member: 3-hydroxyacyl-[acyl-carrier-protein] dehydratase (EC 4.2.1.59). Genes: fabA (GG681_06375, A0A844AKK4)
  a (3R)-hydroxyacyl-[ACP] = a (2E)-enoyl-[ACP] + H2O [RHEA:13097]
Member: 3-oxoacyl-[acyl-carrier-protein] reductase (EC 1.1.1.100). Genes: fabG (GG681_03420, A0A844AQ77)
  a (3R)-hydroxyacyl-[ACP] + NADP(+) = a 3-oxoacyl-[ACP] + NADPH + H(+) [RHEA:17397]
Member: beta-ketoacyl-[acyl-carrier-protein] synthase I (EC 2.3.1.41); beta-ketoacyl-[acyl-carrier-protein] synthase II (EC 2.3.1.179). Genes: fabF (GG681_03410, A0A844AK88)
  a fatty acyl-[ACP] + malonyl-[ACP] + H(+) = a 3-oxoacyl-[ACP] + holo-[ACP] + CO2 [RHEA:22836]
  (9Z)-hexadecenoyl-[ACP] + malonyl-[ACP] + H(+) = 3-oxo-(11Z)-octadecenoyl-[ACP] + holo-[ACP] + CO2 [RHEA:55040]
Other members. Genes: accB (GG681_10205, A0A844ALV6), acpP (GG681_03415, A0A844AWX3)

Pathway: fatty acid biosynthesis (lipid metabolism) in Tritonibacter aquimaris.
